A KEGG organism pathway
Organism: Lagopus muta (rock ptarmigan) (Eukaryotes > Animals > Birds > Galliformes)
Projected from a reference pathway through KEGG orthologs, so not all of it need apply to this organism.

[Interactions and regulation (reference wiring, genes placed by orthology)]
- RSPO1 group (RSPO1, RSPO2, RSPO3, RSPO4) is linked to LGR4/LGR5/LGR6 (relation type not given).
- RSPO1 group inhibits RNF43 and ZNRF3.
- ZNRF3 inhibits FZD2 group (FZD2, FZD3, FZD4, FZD8, FZD5, FZD6, FZD1, FZD7, FZD10, FZD9).
- FZD2 group acts indirectly on DVL3/DVL1.
- DVL3/DVL1 inhibits GSK3B.
- DVL3/DVL1 binds CSNK2A2/CSNK2A1.
- GSK3B binds 125690784 [FRAT2].
- GSK3B inhibits CTNNB1 by phosphorylation.
- 125690784 [FRAT2] binds DVL3/DVL1.
- CTNNB1 activates TCF7 group (TCF7, TCF7L1, TCF7L2, LEF1).
- TCF7 group induces expression of MYC, JUN, CCND1/CCND2/CCND3, PPARD and MMP7.
- RNF43 inhibits FZD2 group.
- CER1 inhibits WNT2B group (WNT2B, WNT2, WNT3A, WNT3, WNT4, WNT5B, WNT5A, WNT6, WNT7B, WNT7A, WNT8B, WNT8A, WNT9A, WNT9B, WNT10A, WNT11, WNT16, 125699737 [WNT11]).
- WNT2B group activates FZD2 group and LRP6/LRP5.
- LRP6/LRP5 binds FZD2 group.
- NOTUM inhibits WNT2B group.
- SERPINF1 inhibits LRP6/LRP5.
- SFRP1 group (SFRP1, SFRP2, FRZB, SFRP4, SFRP5) inhibits WNT2B group and FZD2 group.
- CXXC4 inhibits DVL3/DVL1.
- PRKACB binds PSEN1.
- PRKACB inhibits GSK3B.
- PRKACB phosphorylates CTNNB1.
- PSEN1 activates CTNNB1.
- CSNK1A1 binds AXIN1/AXIN2 and CTNNB1.
- AXIN1/AXIN2 binds CSNK1E, DVL3/DVL1, GSK3B, APC2/APC and CTNNB1.
- APC2/APC binds CTNNB1 and DVL3/DVL1.
- LZTS2 inhibits CTNNB1.
- MAP3K7 phosphorylates NLK.
- NLK inhibits TCF7 group by phosphorylation.
- SIRT1 inhibits CTNNB1.
- RUVBL1 binds TCF7 group and CTNNB1.
- SMAD4/125685915 [SMAD4] activates TCF7 group.
- EP300/CREBBP binds TCF7 group.
- WIF1 inhibits WNT2B group.
- DKK2/DKK1 inhibits LRP6/LRP5.
- SOST inhibits LRP6/LRP5.
- BAMBI activates LRP6/LRP5 and FZD2 group by binding.
- BAMBI activates DVL3/DVL1.
- APCDD1/APCDD1L inhibits WNT2B group and LRP6/LRP5.
- NKD1 activates DVL3/DVL1.
- NKD1 inhibits DVL3/DVL1.
- DVL3/DVL1 acts indirectly on RAC1/RAC2/RAC3.
- DVL3/DVL1 binds VANGL2/VANGL1 and PRICKLE1/PRICKLE2.
- PRICKLE1/PRICKLE2 binds VANGL2/VANGL1.
- RAC1/RAC2/RAC3 activates MAPK10/MAPK8/MAPK9.
- SENP2 inhibits DVL3/DVL1.
- APC2/APC binds SKP1.
- SKP1 binds TBL1XR1/TBL1X.
- TBL1XR1/TBL1X binds APC2/APC.
- TBL1XR1/TBL1X ubiquitinates CTNNB1.
- SIAH1 binds CACYBP and CTNNB1.
- CACYBP binds SKP1.
- BTRC/FBXW11 ubiquitinates CTNNB1.
- BTRC/FBXW11 binds SKP1.
- SKP1 binds CUL1.
- CUL1 binds RBX1.
- CTNNBIP1 inhibits CTNNB1.
- 125691132 [SOX17]/125691133 [SOX17] inhibits TCF7 group.
- CTBP1/CTBP2/125700027 [CTBP] inhibits TCF7 group.
- TLE3/TLE1/TLE4 inhibits TCF7 group.
- CTNND2 inhibits TCF7 group.
- RHOA acts indirectly on MAPK10/MAPK8/MAPK9.
- RHOA dissociates from DAAM1/DAAM2.
- RHOA activates ROCK2.
- DAAM1/DAAM2 binds DVL3/DVL1.
- WNT11/125699737 [WNT11] activates FZD2 group.
- FZD2 group binds GPC4, ROR1/ROR2 and RYK.
- INVS binds DVL3/DVL1.
- WNT5B/WNT5A activates FZD2 group.
- FZD2 group acts indirectly on PLCB4/PLCB1/PLCB2.
- PLCB4/PLCB1/PLCB2 is linked to CAMK2B group (CAMK2B, CAMK2D, CAMK2A, 125693507 [CAMK2]), PPP3CA group (PPP3CA, PPP3CC, PPP3CB, PPP3R1) and PRKCA/PRKCB via Calcium cation.
- PPP3CA group dephosphorylates NFATC1/NFATC2/NFATC3.

[Genes]
- WNT2B (125684066): protein Wnt-2b [K00182]
- WNT2 (125694127): protein Wnt-2 [K00182]
- WNT3A (125696215): protein Wnt-3a isoform X1 [K00312]
- WNT3 (125684759): proto-oncogene Wnt-3 [K00312]
- WNT4 (125703378): protein Wnt-4 [K00408]
- WNT5B (125692523): protein Wnt-5b [K00444]
- WNT5A (125698872): protein Wnt-5a isoform X1 [K00444]
- WNT6 (125697002): protein Wnt-6 isoform X1 [K00445]
- WNT7B (125696743): protein Wnt-7b [K00572]
- WNT7A (125698824): protein Wnt-7a [K00572]
- WNT8B (125693683): protein Wnt-8b [K00714]
- WNT8A (125700152): protein Wnt-8a [K00714]
- WNT9A (125696213): protein Wnt-9a [K01064]
- WNT9B (125684761): protein Wnt-9b [K01064]
- WNT10A (125696723): protein Wnt-10a [K01357]
- WNT11 (125696225): protein Wnt-11 isoform X1 [K01384]
- 125699737: protein Wnt-11b-like isoform X1 [K01384]
- WNT16 (125699532): protein Wnt-16 [K01558]
- CER1 (125686484): cerberus [K01645]
- NOTUM (125701999): palmitoleoyl-protein carboxylesterase NOTUM [K19882; EC 3.1.1.98]
- WIF1 (125692961): wnt inhibitory factor 1 [K01691]
- SOST (125684483): sclerostin isoform X1 [K16834]
- DKK2 (125692234): dickkopf-related protein 2 isoform X1 [K02165]
- DKK1 (125693626): dickkopf-related protein 1 [K02165]
- SERPINF1 (125702882): pigment epithelium-derived factor [K19614]
- SFRP1 (125685294): secreted frizzled-related protein 1 [K02166]
- SFRP2 (125691804): secreted frizzled-related protein 2 [K02176]
- FRZB (125697030): secreted frizzled-related protein 3 [K25481]
- SFRP4 (125695963): secreted frizzled-related protein 4 [K02185]
- SFRP5 (125693914): secreted frizzled-related protein 5 [K02222]
- RSPO1 (125703853): R-spondin-1 isoform X1 [K19471]
- RSPO2 (125691148): R-spondin-2 isoform X1 [K23097]
- RSPO3 (125688866): R-spondin-3 isoform X1 [K23098]
- RSPO4 (125701175): R-spondin-4 [K23099]
- LGR4 (125694688): leucine-rich repeat-containing G-protein coupled receptor 4 [K04309]
- LGR5 (125691615): leucine-rich repeat-containing G-protein coupled receptor 5 [K04308]
- LGR6 (125684003): leucine-rich repeat-containing G-protein coupled receptor 6 [K08399]
- RNF43 (125702947): E3 ubiquitin-protein ligase RNF43 [K15694; EC 2.3.2.27]
- ZNRF3 (125701602): E3 ubiquitin-protein ligase ZNRF3 isoform X1 [K16273; EC 2.3.2.27]
- FZD1 (125696175): frizzled-1 [K02432]
- FZD7 (125696898): frizzled-7 [K02432]
- FZD2 (125684688): frizzled-2 [K02235]
- FZD3 (125689774): frizzled-3 [K02329]
- FZD4 (125691158): frizzled-4 [K02354]
- FZD8 (125696458): LOW QUALITY PROTEIN: frizzled-8 [K02375]
- FZD5 (125696895): frizzled-5 [K02375]
- FZD6 (125690564): frizzled-6 [K02376]
- FZD10 (125701965): frizzled-10 [K02842]
- FZD9 (125702876): frizzled-9 [K02842]
- LRP6 (125696574): low-density lipoprotein receptor-related protein 6 isoform X1 [K03068]
- LRP5 (125695369): low-density lipoprotein receptor-related protein 5 isoform X1 [K03068]
- BAMBI (125696315): BMP and activin membrane-bound inhibitor homolog [K10162]
- APCDD1 (125690350): protein APCDD1 [K25812]
- APCDD1L (125701443): protein APCDD1-like [K25812]
- CSNK1E (125700385): casein kinase I [K08960; EC 2.7.11.1]
- CCDC88C (125694922): protein Daple isoform X1 [K25811]
- DVL3 (125697654): segment polarity protein dishevelled homolog DVL-3 isoform X1 [K02353]
- DVL1 (125703465): segment polarity protein dishevelled homolog DVL-1 isoform X1 [K02353]
- 125690784: GSK-3-binding protein-like [K03096]
- CSNK2A2 (125699179): casein kinase II subunit alpha' isoform X1 [K03097; EC 2.7.11.1]
- CSNK2A1 (125701074): casein kinase II subunit alpha [K03097; EC 2.7.11.1]
- NKD1 (125699325): protein naked cuticle homolog 1 [K03213]
- CXXC4 (125692100): CXXC-type zinc finger protein 4 [K03344]
- SENP2 (125697793): sentrin-specific protease 2 [K03345; EC 3.4.22.68]
- GSK3B (125691796): glycogen synthase kinase-3 beta isoform X1 [K03083; EC 2.7.11.26]
- CTNNB1 (125696039): catenin beta-1 [K02105]
- AXIN1 (125700696): axin-1 [K02157]
- AXIN2 (125702129): LOW QUALITY PROTEIN: axin-2 [K04385]
- APC2 (125685017): adenomatous polyposis coli protein 2 [K02085]
- APC (125686852): adenomatous polyposis coli protein isoform X1 [K02085]
- CSNK1A1 (125700098): casein kinase I isoform X1 [K08957; EC 2.7.11.1]
- TCF7 (125700061): transcription factor 7 isoform X1 [K02620]
- TCF7L1 (125685234): transcription factor 7-like 1 isoform X1 [K04490]
- TCF7L2 (125693546): transcription factor 7-like 2 isoform X1 [K04491]
- LEF1 (125692117): lymphoid enhancer-binding factor 1 isoform X1 [K04492]
- LZTS2 (125693208): leucine zipper putative tumor suppressor 2 [K26471]
- CTNNBIP1 (125703487): beta-catenin-interacting protein 1 [K04493]
- CBY1 (125701138): protein chibby homolog 1 [K23402]
- MCC (125686855): colorectal mutant cancer protein isoform X1 [K26734]
- SIRT1 (125693583): NAD-dependent protein deacetylase sirtuin-1 [K11411; EC 2.3.1.286]
- 125691132: transcription factor SOX-17-like [K04495]
- 125691133: transcription factor SOX-17-like [K04495]
- CTBP1 (125692244): C-terminal-binding protein 1 isoform X1 [K04496; EC 1.1.1.428]
- CTBP2 (125693915): C-terminal-binding protein 2 isoform X1 [K04496; EC 1.1.1.428]
- 125700027: C-terminal-binding protein 2 [K04496; EC 1.1.1.428]
- TLE3 (125698137): transducin-like enhancer protein 3 isoform X1 [K04497]
- TLE1 (125686673): transducin-like enhancer protein 1 isoform X1 [K04497]
- TLE4 (125686677): transducin-like enhancer protein 4 isoform X1 [K04497]
- CTNND2 (125690294): catenin delta-2 isoform X1 [K23491]
- EP300 (125684494): histone acetyltransferase p300 [K04498; EC 2.3.1.48]
- CREBBP (125700672): CREB-binding protein isoform X1 [K04498; EC 2.3.1.48]
- RUVBL1 (125698806): ruvB-like 1 [K04499; EC 5.6.2.4]
- 125685915: LOW QUALITY PROTEIN: mothers against decapentaplegic homolog 4-like [K04501]
- SMAD4 (125686513): mothers against decapentaplegic homolog 4 [K04501]
- SMAD3 (125698353): mothers against decapentaplegic homolog 3 isoform X1 [K23605]
- MAP3K7 (125689969): mitogen-activated protein kinase kinase kinase 7 isoform X1 [K04427; EC 2.7.11.25]
- NLK (125702894): serine/threonine-protein kinase NLK isoform X1 [K04468; EC 2.7.11.24]
- MYC (125691213): myc proto-oncogene protein [K04377]
- JUN (125693900): transcription factor Jun [K04448]
- CCND1 (125694598): G1/S-specific cyclin-D1 [K04503]
- CCND2 (125688187): G1/S-specific cyclin-D2 isoform X1 [K10151]
- CCND3 (125684090): G1/S-specific cyclin-D3 isoform X1 [K10152]
- CCN4 (125690967): CCN family member 4 isoform X1 [K22471]
- PPARD (125684034): peroxisome proliferator-activated receptor delta isoform X1 [K04504]
- MMP7 (125690398): matrilysin [K01397; EC 3.4.24.23]
- PSEN1 (125694437): presenilin-1 isoform X1 [K04505; EC 3.4.23.-]
- PRKACB (125694172): cAMP-dependent protein kinase catalytic subunit beta isoform X1 [K04345; EC 2.7.11.11]
- SIAH1 (125699142): E3 ubiquitin-protein ligase SIAH1 [K04506; EC 2.3.2.27]
- CACYBP (125692952): calcyclin-binding protein [K04507]
- SKP1 (125700066): S-phase kinase-associated protein 1 [K03094]
- TBL1XR1 (125697459): F-box-like/WD repeat-containing protein TBL1XR1 [K04508]
- TBL1X (125688327): F-box-like/WD repeat-containing protein TBL1X [K04508]
- BTRC (125693209): F-box/WD repeat-containing protein 1A isoform X1 [K03362]
- FBXW11 (125700053): F-box/WD repeat-containing protein 11 isoform X1 [K03362]
- CUL1 (125690624): cullin-1 isoform X1 [K03347]
- RBX1 (125686379): E3 ubiquitin-protein ligase RBX1 [K03868; EC 2.3.2.32]
- GPC4 (125699645): glypican-4 [K08110]
- ROR1 (125693236): inactive tyrosine-protein kinase transmembrane receptor ROR1 isoform X1 [K05122; EC 2.7.10.1]
- ROR2 (125686808): tyrosine-protein kinase transmembrane receptor ROR2 [K05123; EC 2.7.10.1]
- RYK (125697790): tyrosine-protein kinase RYK [K05128; EC 2.7.10.1]
- VANGL2 (125685906): vang-like protein 2 [K04510]
- VANGL1 (125693212): vang-like protein 1 isoform X1 [K04510]
- PRICKLE1 (125684357): prickle-like protein 1 [K04511]
- PRICKLE2 (125698756): prickle-like protein 2 isoform X1 [K04511]
- INVS (125691250): inversin isoform X1 [K19626]
- DAAM1 (125694797): LOW QUALITY PROTEIN: disheveled-associated activator of morphogenesis 1 [K04512]
- DAAM2 (125688751): disheveled-associated activator of morphogenesis 2 isoform X1 [K04512]
- RHOA (125699000): transforming protein RhoA [K04513]
- ROCK2 (125690189): rho-associated protein kinase 2 isoform X1 [K17388; EC 2.7.11.39]
- RAC1 (125700553): ras-related C3 botulinum toxin substrate 1 [K04392]
- RAC2 (125696109): ras-related C3 botulinum toxin substrate 2 isoform X1 [K07860]
- RAC3 (125702013): ras-related C3 botulinum toxin substrate 3 [K07861]
- MAPK10 (125691554): mitogen-activated protein kinase 10 isoform X1 [K04440; EC 2.7.11.24]
- MAPK8 (125693785): mitogen-activated protein kinase 8 isoform X1 [K04440; EC 2.7.11.24]
- MAPK9 (125700042): mitogen-activated protein kinase 9 isoform X1 [K04440; EC 2.7.11.24]
- PLCB4 (125690171): 1-phosphatidylinositol 4,5-bisphosphate phosphodiesterase beta-4 isoform X1 [K05858; EC 3.1.4.11]
- PLCB1 (125690172): 1-phosphatidylinositol 4,5-bisphosphate phosphodiesterase beta-1 isoform X1 [K05858; EC 3.1.4.11]
- PLCB2 (125694452): 1-phosphatidylinositol 4,5-bisphosphate phosphodiesterase beta-2 isoform X1 [K05858; EC 3.1.4.11]
- CAMK2B (125685190): LOW QUALITY PROTEIN: calcium/calmodulin-dependent protein kinase type II subunit beta [K04515; EC 2.7.11.17]
- CAMK2D (125692621): calcium/calmodulin-dependent protein kinase type II subunit delta isoform X1 [K04515; EC 2.7.11.17]
- 125693507: calcium/calmodulin-dependent protein kinase type II subunit gamma isoform X1 [K04515; EC 2.7.11.17]
- CAMK2A (125700173): calcium/calmodulin-dependent protein kinase type II subunit alpha isoform X1 [K04515; EC 2.7.11.17]
- PPP3CA (125692478): protein phosphatase 3 catalytic subunit alpha isoform X1 [K04348; EC 3.1.3.16]
- PPP3CC (125687811): serine/threonine-protein phosphatase 2B catalytic subunit gamma isoform isoform X1 [K04348; EC 3.1.3.16]
- PPP3CB (125694065): serine/threonine-protein phosphatase 2B catalytic subunit beta isoform isoform X1 [K04348; EC 3.1.3.16]
- PPP3R1 (125690056): calcineurin subunit B type 1 [K06268]
- PRKCA (125702349): protein kinase C alpha type isoform X1 [K02677; EC 2.7.11.13]
- PRKCB (125700557): protein kinase C beta type isoform X1 [K19662; EC 2.7.11.13]
- NFATC1 (125690581): nuclear factor of activated T-cells, cytoplasmic 1 isoform X1 [K04446]
- NFATC2 (125701402): nuclear factor of activated T-cells, cytoplasmic 2 isoform X1 [K17332]
- NFATC3 (125699022): nuclear factor of activated T-cells, cytoplasmic 3 isoform X1 [K17333]

[Compounds on the reference map, across all species]
Calcium cation

Name of this pathway: Wnt signaling pathway - Lagopus muta (rock ptarmigan)
KEGG pathway lmut04310
Class: Environmental Information Processing > Signal transduction

Wnt proteins are secreted morphogens that are required for basic developmental processes, such as cell-fate specification, progenitor-cell proliferation and the control of asymmetric cell division, in many different species and organs. There are at least three different Wnt pathways: the canonical pathway, the planar cell polarity (PCP) pathway and the Wnt/Ca2+ pathway. In the canonical Wnt pathway, the major effect of Wnt ligand binding to its receptor is the stabilization of cytoplasmic beta-catenin through inhibition of the bea-catenin degradation complex. Beta-catenin is then free to enter the nucleus and activate Wnt-regulated genes through its interaction with TCF (T-cell factor) family transcription factors and concomitant recruitment of coactivators. Planar cell polarity (PCP) signaling leads to the activation of the small GTPases RHOA (RAS homologue gene-family member A) and RAC1, which activate the stress kinase JNK (Jun N-terminal kinase) and ROCK (RHO-associated coiled-coil-containing protein kinase 1) and leads to remodelling of the cytoskeleton and changes in cell adhesion and motility. WNT-Ca2+ signalling is mediated through G proteins and phospholipases and leads to transient increases in cytoplasmic free calcium that subsequently activate the kinase PKC (protein kinase C) and CAMKII (calcium calmodulin mediated kinase II) and the phosphatase calcineurin.

[Related pathways]
- MAPK signaling pathway; Cell cycle; p53 signaling pathway; Ubiquitin mediated proteolysis; TGF-beta signaling pathway; Focal adhesion; Adherens junction
